# Ligilactobacillus animalis ZSB1

Carbohydrate-active enzymes of this genome, by CAZy family (locus or protein name [GenBank protein]).
Taxonomy ID: 1605
Lineage: cellular organisms; Bacteria; Bacillati; Bacillota; Bacilli; Lactobacillales; Lactobacillaceae; Ligilactobacillus
Glycoside Hydrolases (GH) in 22 proteins; GlycosylTransferases (GT) in 26 proteins; Carbohydrate Esterases (CE) in 2 proteins; Carbohydrate-Binding Modules (CBM) in 9 proteins

GH1
  QFF56_06710 [WHQ79649.1]
  QFF56_07740 [WHQ79831.1]
  QFF56_09410 [WHQ80122.1]
  QFF56_01045 [WHQ80358.1]
GH2
  QFF56_03165 [WHQ80699.1]
GH4
  QFF56_09260 [WHQ80097.1]
GH13
  QFF56_02400 (fragment) [WHQ80577.1]
  QFF56_08920 [WHQ80036.1]
GH23
  QFF56_04490 [WHQ80956.1]
GH25
  QFF56_03025 [WHQ80672.1]
  QFF56_00730 [WHQ80298.1]
GH25+CBM50+CBM50
  QFF56_03085 [WHQ81044.1]
GH32
  QFF56_08655 [WHQ79991.1]
  QFF56_08935 [WHQ80039.1]
GH36
  QFF56_03195 [WHQ80705.1]
  QFF56_08300 [WHQ79935.1]
GH65
  QFF56_09125 [WHQ80070.1]
GH73
  QFF56_07045 [WHQ79709.1]
GH73+CBM50+CBM50+CBM50+CBM50+CBM50
  QFF56_02750 [WHQ80620.1]
GT2
  QFF56_00600 [WHQ80273.1]
  QFF56_05620 [WHQ79447.1]
  QFF56_00595 [WHQ80272.1]
  QFF56_00205 (fragment) [WHQ80200.1]
  QFF56_00605 [WHQ80274.1]
  QFF56_00540 [WHQ80262.1]
  QFF56_00210 (fragment) [WHQ80201.1]
GT4
  QFF56_02180 [WHQ80549.1]
  QFF56_00580 [WHQ80270.1]
  QFF56_02185 [WHQ80550.1]
GT5
  QFF56_02390 (GlgA) [WHQ80575.1]
GT14
  QFF56_00575 [WHQ80269.1]
GT26
  QFF56_01660 [WHQ80450.1]
GT28
  QFF56_03790 (MurG) [WHQ80819.1]
GT32
  QFF56_05625 [WHQ79448.1]
GT35
  QFF56_02395 [WHQ80576.1]
GT51
  QFF56_06095 [WHQ79535.1]
  QFF56_05345 [WHQ79394.1]
GT111
  QFF56_00585 [WHQ80271.1]
GT113
  QFF56_00470 (fragment) [WHQ80249.1]
  QFF56_05630 [WHQ79449.1]
  QFF56_00565 [WHQ80267.1]
GT119
  QFF56_03510 [WHQ80764.1]
  QFF56_03930 [WHQ80846.1]
GT125
  QFF56_00570 [WHQ80268.1]
  QFF56_00550 [WHQ80264.1]
CE9
  QFF56_01630 (NagA) [WHQ80444.1]
  QFF56_01385 (NagA) [WHQ80406.1]
CBM34+GH13
  QFF56_08915 [WHQ80035.1]
  QFF56_08905 [WHQ80033.1]
CBM48+GH13
  QFF56_02375 (GlgB) [WHQ80572.1]
CBM50
  QFF56_01910 [WHQ80496.1]
  QFF56_02050 [WHQ80524.1]
  QFF56_02095 [WHQ80533.1]
CBM50+CBM50+CBM50
  QFF56_08900 [WHQ80032.1]